MapMan bin: Cell cycle organisation > mitosis and meiosis > chromosome segregation > kinetochore proteins > NDC80 outer kinetochore complex > component SPC25
Species: Gossypium hirsutum
Database: MapMan bin assignment (PLAZA 5.0)
Identifier: 13.3.2.3.2.3
Parent bin: Cell cycle organisation > mitosis and meiosis > chromosome segregation > kinetochore proteins > NDC80 outer kinetochore complex

Genes assigned to this bin (4):
- Gohir.A09G172500
- Gohir.A12G272900
- Gohir.D09G168200
- Gohir.D12G273600
